D-glucarate degradation in Thalassococcus halodurans

Class: Carbohydrate acid metabolism. Proteins placed by automatic annotation (unreviewed entries).

Sub-pathway: 2,5-dioxopentanoate from D-glucarate
Step 2 of 2: 5-dehydro-4-deoxyglucarate dehydratase (EC 4.2.1.41). Genes: SAMN04488045_1041 (A0A1H5VIQ0)
  5-dehydro-4-deoxy-D-glucarate + H(+) = 2,5-dioxopentanoate + CO2 + H2O [RHEA:24608]
